Organism: Metarhizium guizhouense ARSEF 977. Proteins placed by automatic annotation (unreviewed entries).

Sub-pathway: (S)-tetrahydrodipicolinate from L-aspartate
Step 2 of 4: aspartate-semialdehyde dehydrogenase (EC 1.2.1.11). Genes: MGU_03567 (A0A0B4GQH8)
  L-aspartate 4-semialdehyde + phosphate + NADP(+) = 4-phospho-L-aspartate + NADPH + H(+) [RHEA:24284]

Sub-pathway: LL-2,6-diaminopimelate from (S)-tetrahydrodipicolinate (succinylase route)
Step 3 of 3: succinyl-diaminopimelate desuccinylase (EC 3.5.1.18). Genes: MGU_03497 (A0A0B4GQA9)
  N-succinyl-(2S,6S)-2,6-diaminopimelate + H2O = (2S,6S)-2,6-diaminopimelate + succinate [RHEA:22608]

Pathway: L-lysine biosynthesis via DAP pathway (amino-acid biosynthesis) in Metarhizium guizhouense ARSEF 977.
